# DNA damage response > homologous recombination repair (HR) > Smc5-Smc6 complex > NSE5-NSE6 subcomplex > component NSE6/SNI1

Organism: Dioscorea dumetorum
Source: MapMan bin assignment (PLAZA 5.0)

Genes assigned to this bin (2):
- DDU790G0006
- DDU556G0934

Identifier: 14.3.6.3.2
Parent bin: DNA damage response > homologous recombination repair (HR) > Smc5-Smc6 complex > NSE5-NSE6 subcomplex
